Aromatic amino acid biosynthesis in Liberibacter crescens BT-1

Genome GCF_000325745.1 (Alphaproteobacteria); 15 of 23 orthologous groups present.

- AroG2, 3-deoxy-D-arabino-heptulosonate 7-phosphate (DAHP) synthase (COG3200; EC 2.5.1.54): B488_RS03555 (WP_015273155.1, 453 aa)
  D-erythrose 4-phosphate + phosphoenolpyruvate + H2O = 7-phospho-2-dehydro-3-deoxy-D-arabino-heptonate + phosphate
- AroB, 3-dehydroquinate synthetase (COG0337; EC 4.2.3.4): B488_RS05510 (WP_015273549.1, 371 aa)
  7-phospho-2-dehydro-3-deoxy-D-arabino-heptonate = 3-dehydroquinate + phosphate
- AroQ, 3-dehydroquinate dehydratase (COG0757; EC 4.2.1.10): B488_RS00100 (WP_015272439.1, 157 aa)
  3-dehydroquinate = 3-dehydroshikimate + H2O
- AroE, Shikimate 5-dehydrogenase (COG0169; EC 1.1.1.25): B488_RS06725 (WP_041770828.1, 282 aa)
  shikimate + NADP(+) = 3-dehydroshikimate + NADPH + H(+)
- AroK, Shikimate kinase (COG0703; EC 2.7.1.71): B488_RS05515 (WP_015273550.1, 188 aa)
  shikimate + ATP = 3-phosphoshikimate + ADP + H(+)
- AroA, 5-enolpyruvylshikimate-3-phosphate synthase (COG0128; EC 2.5.1.19): B488_RS00545 (WP_015272530.1, 450 aa)
  3-phosphoshikimate + phosphoenolpyruvate = 5-O-(1-carboxyvinyl)-3-phosphoshikimate + phosphate
- PheA, Chorismate mutase (COG1605; EC 5.4.99.5): B488_RS00085 (WP_015272436.1, 179 aa)
  chorismate = prephenate
- PheA2, Prephenate dehydratase (COG0077; EC 4.2.1.51): B488_RS00270 (WP_015272474.1, 283 aa)
  prephenate + H(+) = 3-phenylpyruvate + CO2 + H2O
- TyrA, Prephenate dehydrogenase (COG0287; EC 1.3.1.12): B488_RS05470 (WP_015273541.1, 308 aa)
  prephenate + NAD(+) = 3-(4-hydroxyphenyl)pyruvate + CO2 + NADH
- TrpE, Anthranilate/para-aminobenzoate synthases component I (COG0147): B488_RS02835 (WP_015273001.1, 400 aa), B488_RS06385 (WP_015273729.1, 520 aa)
- PabA, Anthranilate/para-aminobenzoate synthase component II (glutamine amidotransferase) (COG0512): B488_RS06380 (WP_015273728.1, 192 aa)
- TrpD, Anthranilate phosphoribosyltransferase glycosyltransferase domain (COG0547; EC 2.4.2.18): B488_RS06375 (WP_015273727.1, 332 aa)
  N-(5-phospho-beta-D-ribosyl)anthranilate + diphosphate = 5-phospho-alpha-D-ribose 1-diphosphate + anthranilate
- TrpF, Phosphoribosylanthranilate isomerase (COG0135; EC 5.3.1.24): B488_RS06370 (WP_015273726.1, 452 aa)
  N-(5-phospho-beta-D-ribosyl)anthranilate = 1-(2-carboxyphenylamino)-1-deoxy-D-ribulose 5-phosphate
- TrpC, Indole-3-glycerol phosphate synthase (COG0134; EC 4.1.1.48): B488_RS06370 (WP_015273726.1, 452 aa), B488_RS07385 (WP_015272724.1, 54 aa)
  1-(2-carboxyphenylamino)-1-deoxy-D-ribulose 5-phosphate + H(+) = (1S,2R)-1-C-(indol-3-yl)glycerol 3-phosphate + CO2 + H2O
- TrpA, Tryptophan synthase alpha chain (COG0159; EC 4.2.1.20): B488_RS06360 (WP_015273724.1, 268 aa)
  (1S,2R)-1-C-(indol-3-yl)glycerol 3-phosphate + L-serine = D-glyceraldehyde 3-phosphate + L-tryptophan + H2O
Not found in this genome: AroGA (COG2876), AroG1 (COG0722), AroD (COG0710), AroK2 (COG1685), AroC (COG0082), AroH (COG4401), TrpB (COG0133), TrpB2 (COG1350)
